L-isoleucine biosynthesis I (from threonine) in Chlorella ohadii
Subsystem of Chlorella Ohadii GEM (fayazsoleymani/c_ohadii_GEM), a genome-scale metabolic model of Chlorella ohadii. It holds 3 reactions and 6 genes.
The model file names no subsystems; reactions are grouped by the subsystem or pathway that their identifiers have in BiGG, VMH, KEGG or MetaCyc, so a group may be only a fragment of its pathway.

reaction | equation | compartment | EC | gene rule | PMID
2,3-dihydroxy-3-methylvalerate hydro-lyase;dihydroxy-acid dehydratase;(R)-2,3-dihydroxy-3-methylpentanoate dehydratase | (R)-2,3-dihydroxy-3-methylpentanoate [chloroplast] + 2.16801e-05 prot_KAI7836238.1 [0] => H2O [chloroplast] + (S)-3-methyl-2-oxopentanoate [chloroplast] | several | 4.2.1.9 | KAI7844047.1 | -
pyruvate:2-oxobutanoate acetaldehydetransferase (decarboxylating);acetohydroxybutanoate synthase;(S)-2-aceto-2-hydroxybutanoate synthase | H+ [chloroplast] + pyruvate [chloroplast] + 2-oxobutanoate [chloroplast] => pmet_ACETOOHBUTSYN-RXN [0] | several | 2.2.1.6 | KAI7837666.1 and KAI7837667.1 and KAI7844557.1 | -
L-isoleucine:2-oxoglutarate aminotransferase;branched-chain-amino-acid aminotransferase;isoleucine transaminase | (S)-3-methyl-2-oxopentanoate + L-glutamate => 2-oxoglutarate + L-isoleucine | cytoplasm | 2.6.1.42 | KAI7837354.1 or KAI7843526.1 | -

Genes: KAI7844047.1, KAI7837666.1, KAI7837667.1, KAI7844557.1, KAI7837354.1, KAI7843526.1